GMP biosynthesis via salvage pathway in Vagococcus bubulae

Class: Purine metabolism. Proteins placed by automatic annotation (unreviewed entries).

Sub-pathway: GMP from guanine
Step 1 of 1: hypoxanthine phosphoribosyltransferase (EC 2.4.2.8). Genes: CBF36_09905 (A0A429ZCW0)
  IMP + diphosphate = hypoxanthine + 5-phospho-alpha-D-ribose 1-diphosphate [RHEA:17973]
  GMP + diphosphate = guanine + 5-phospho-alpha-D-ribose 1-diphosphate [RHEA:25424]
